Organism: Aquitalea magnusonii. Proteins placed by automatic annotation (unreviewed entries).

Sub-pathway: agmatine from L-arginine
Step 1 of 1: arginine decarboxylase (EC 4.1.1.19). Genes: speA (DFR38_11154, A0A318J949), speA (DLM_2430, A0A3G9GDV7)
  L-arginine + H(+) = agmatine + CO2 [RHEA:17641]

Pathway: agmatine biosynthesis (amine and polyamine biosynthesis) in Aquitalea magnusonii.
